Organism: Mycetohabitans endofungorum. Proteins placed by automatic annotation (unreviewed entries).

Sub-pathway: biotin from 7,8-diaminononanoate
Step 2 of 2: biotin synthase (EC 2.8.1.6). Genes: bioB (B0O95_104228, A0A2P5KC94), bioB (B0O95_102194, A0A2P5KDK9)
  (4R,5S)-dethiobiotin + (sulfur carrier)-SH + 2 reduced [2Fe-2S]-[ferredoxin] + 2 S-adenosyl-L-methionine = (sulfur carrier)-H + biotin + 2 5'-deoxyadenosine + 2 L-methionine + 2 oxidized [2Fe-2S]-[ferredoxin] [RHEA:22060]

Not placed at a step:
Member: malonyl-[acyl-carrier protein] O-methyltransferase (EC 2.1.1.197). Genes: bioC (B0O95_102265, A0A2P5KDT5)
  malonyl-[ACP] + S-adenosyl-L-methionine = malonyl-[ACP] methyl ester + S-adenosyl-L-homocysteine [RHEA:17105]

Pathway: biotin biosynthesis (cofactor biosynthesis) in Mycetohabitans endofungorum.
